N(7)-methylguanine-tRNA biosynthesis in Eremococcus coleocola ACS-139-V-Col8

Class: tRNA modification. Proteins placed by automatic annotation (unreviewed entries).

Member: tRNA (guanine(46)-N(7))-methyltransferase (EC 2.1.1.33). Genes: trmB (HMPREF9257_1485, E4KPJ7)
  guanosine(46) in tRNA + S-adenosyl-L-methionine = N(7)-methylguanosine(46) in tRNA + S-adenosyl-L-homocysteine [RHEA:42708]
